Monobactam biosynthesis - Desulfobulbus propionicus
KEGG pathway dpr00261
Organism: Desulfobulbus propionicus (Prokaryotes > Bacteria > Thermodesulfobacteriota > Desulfobulbus)
Projected from a reference pathway through KEGG orthologs, so not all of it need apply to this organism.
Class: Metabolism > Biosynthesis of other secondary metabolites

Monobactams are beta-lactam antibiotics containing a monocyclic beta-lactam nucleus, which is structurally different from penicillin and cephalosporin core structures with another fused ring. This diagram shows biosynthesis of nocardicin A, a naturally occurring monobactam, via the pentapeptide formed by condensation of L-4-hydroxyphenylglycine (L-pHPG), L-arginine and L-serine. Other naturally occurring monobactams are also shown but the biosynthetic pathway is not yet fully characterized. Sulfazecin and other 3-aminomonobactamic acid derivatives are derived from serine or threonine, and tabtoxinine-beta-lactam is a phytotoxin. Aztreonam, a synthetic monobactam originally isolated as SQ 26,180 from Chromobacterium violaceum, is the first clinically used monobactam.

Reactions
L-Aspartate => 4-Phospho-L-aspartate. ATP + L-Aspartate <=> ADP + 4-Phospho-L-aspartate (R00480, EC 2.7.2.4). Catalysed by aspartate kinase: Despr_1775.
Sulfate => Adenylyl sulfate. ATP + Sulfate <=> Diphosphate + Adenylyl sulfate (R00529, EC 2.7.7.4). Catalysed by sulfate adenylyltransferase: sulfate adenylyltransferase (Despr_0363), Despr_1373.
Pyruvate + L-Aspartate 4-semialdehyde => (2S,4S)-4-Hydroxy-2,3,4,5-tetrahydrodipicolinate. L-Aspartate 4-semialdehyde + Pyruvate <=> (2S,4S)-4-Hydroxy-2,3,4,5-tetrahydrodipicolinate + H2O (R10147, EC 4.3.3.7). Catalysed by 4-hydroxy-tetrahydrodipicolinate synthase: Despr_0522.
(2S,4S)-4-Hydroxy-2,3,4,5-tetrahydrodipicolinate => 2,3,4,5-Tetrahydrodipicolinate. 2,3,4,5-Tetrahydrodipicolinate + NAD+ + H2O <=> (2S,4S)-4-Hydroxy-2,3,4,5-tetrahydrodipicolinate + NADH + H+ (R04198, EC 1.17.1.8). Catalysed by 4-hydroxy-tetrahydrodipicolinate reductase: Despr_0523.
(2S,4S)-4-Hydroxy-2,3,4,5-tetrahydrodipicolinate => 2,3,4,5-Tetrahydrodipicolinate. 2,3,4,5-Tetrahydrodipicolinate + NADP+ + H2O <=> (2S,4S)-4-Hydroxy-2,3,4,5-tetrahydrodipicolinate + NADPH + H+ (R04199, EC 1.17.1.8). Catalysed by 4-hydroxy-tetrahydrodipicolinate reductase: Despr_0523.
(S)-4-Hydroxymandelate => 4-Hydroxyphenylglyoxylate. (S)-4-Hydroxymandelate + Oxygen <=> 4-Hydroxyphenylglyoxylate + Hydrogen peroxide (R06633, EC 1.1.3.46). Catalysed by 4-hydroxymandelate oxidase: Despr_0716.

Other genes on the map
Despr_0911: aspartate semialdehyde dehydrogenase [K00133; EC 1.2.1.11]
